Oxidative Phosphorylation in Tsukamurella pseudospumae JCM 13375
Subsystem of EMBL GEMs Tsukamurella pseudospumae JCM 13375, a genome-scale metabolic model of Tsukamurella pseudospumae JCM 13375. It holds 15 reactions and 26 genes.
The model file names no subsystems; reactions are grouped by the subsystem or pathway that their identifiers have in BiGG, VMH, KEGG or MetaCyc, so a group may be only a fragment of its pathway.

reaction | equation | compartment | EC | gene rule | PMID
CYTBD: Cytochrome oxidase bd (ubiquinol-8: 2 protons) | 2 H+ [cytosol] + 0.5 O2 [cytosol] + Ubiquinol-8 [cytosol] → H2O [cytosol] + Ubiquinone-8 [cytosol] + 2 H+ [extracellular space] | several | - | WP_068573042.1 and WP_068745184.1 and WP_082789296.1 and WP_082789306.1 | -
FDH2: Formate dehydrogenase (quinone-8: 2 protons) | Formate [cytosol] + 3 H+ [cytosol] + Ubiquinone-8 [cytosol] → CO2 [cytosol] + Ubiquinol-8 [cytosol] + 2 H+ [extracellular space] | several | 1.2.2.1 | WP_068572011.1 | -
L_LACD2: L-Lactate dehydrogenase (ubiquinone) | L-Lactate + Ubiquinone-8 → Pyruvate + Ubiquinol-8 | cytosol | 1.1.2.3 | WP_068746338.1 or WP_068746999.1 | -
NADH5: NADH dehydrogenase (ubiquinone-8 ) | H+ + NADH + Ubiquinone-8 → NAD+ + Ubiquinol-8 | cytosol | - | WP_068746320.1 | -
NADPHQR2: NADPH Quinone Reductase (Ubiquinone-8) | H+ + NADPH + Ubiquinone-8 → NADP+ + Ubiquinol-8 | cytosol | - | WP_068569353.1 | -
NADTRHD: NAD transhydrogenase | NAD+ + NADPH → NADH + NADP+ | cytosol | 1.6.1.3 | WP_068573646.1 and WP_068575242.1 | -
QRr | H+ + NADPH + Ubiquinone → NADP+ + Ubiquinol | cytosol | - | WP_068572892.1 | -
THD2: NAD(P) transhydrogenase | NADH [cytosol] + NADP+ [cytosol] + 2 H+ [extracellular space] → 2 H+ [cytosol] + NAD+ [cytosol] + NADPH [cytosol] | several | 1.6.1.1 | WP_068573646.1 and WP_068575242.1 | -
THD2pp: NAD(P) transhydrogenase (periplasm) | NADH [cytosol] + NADP+ [cytosol] + 2 H+ [periplasm] → 2 H+ [cytosol] + NAD+ [cytosol] + NADPH [cytosol] | several | 1.6.1.1 | WP_068573646.1 and WP_068575242.1 | -
TRDR: Thioredoxin reductase (NADPH) | H+ + NADPH + Oxidized thioredoxin → NADP+ + Reduced thioredoxin | cytosol | 1.8.1.9 | WP_068571939.1 or WP_068743234.1 or WP_068745846.1 or WP_068746617.1 | -
CYO1a | 2 H+ [cytosol] + 2 Ferricytochrome c [cytosol] + Ubiquinol [cytosol] → 2 H+ [extracellular space] + 2 Ferrocytochrome c C42H53FeN8O6S2 [cytosol] + Ubiquinone [cytosol] | several | - | WP_068569224.1 and WP_068746897.1 and WP_082777737.1 | -
CYO1b | 0.5 O2 + 2 Ferrocytochrome c C42H53FeN8O6S2 → H2O + 2 Ferricytochrome c | cytosol | - | WP_068744688.1 and WP_068746687.1 and WP_068746900.1 and WP_082777736.1 | -
L_LACD3: L-Lactate dehydrogenase (menaquinone) | L-Lactate + Menaquinone 8 → Menaquinol 8 + Pyruvate | cytosol | 1.1.2.3 | WP_068746338.1 or WP_068746999.1 | -
NO3R2pp: Nitrate reductase (Menaquinol-8) (periplasm) | 2 H+ [cytosol] + Menaquinol 8 [cytosol] + Nitrate [cytosol] → H2O [cytosol] + Menaquinone 8 [cytosol] + Nitrite [cytosol] + 2 H+ [periplasm] | several | - | - | -
NTRIR2x: Nitrite Reductase (NADH) | 5 H+ + 3 NADH + Nitrite → 2 H2O + 3 NAD+ + Ammonium | cytosol | 1.7.1.4 | WP_068571563.1 and WP_068571564.1 and WP_068572494.1 | -